One subsystem of Aeromonas_bestiarum_S23_bc23__testmultiplegenomes_RAST_fbamodel_SEED_model (TheMEMOLab/SalmonMicrobialGenomeAtlas_SMGA), a genome-scale metabolic model of Aeromonas bestiarum: 7 reactions and 10 genes.
The model file names no subsystems; reactions are grouped by the subsystem or pathway that their identifiers have in BiGG, VMH, KEGG or MetaCyc, so a group may be only a fragment of its pathway.

- NADH + H+ + 2 NO → H2O + NAD + Nitrous oxide in the cytosol_0. nitrous oxide NAD plus oxidoreductase (EC 1.7.1.14), encoded by Aeromonas_bestiarum_S23_bc23__testmultiplegenomes.RAST.CDS.3761.
- H+ + H2CO3 ⇌ H2O + CO2 in the cytosol_0. carbonate hydro lyase carbon dioxide forming (EC 4.2.1.1), encoded by Aeromonas_bestiarum_S23_bc23__testmultiplegenomes.RAST.CDS.3382 or Aeromonas_bestiarum_S23_bc23__testmultiplegenomes.RAST.CDS.122.
- 2 H2O + NH3 + 6 Cytochrome c3+ ⇌ 8 H+ + Nitrite + 6 Cytochrome c2+ in the cytosol_0. ammonia:ferricytochrome-c oxidoreductase (EC 1.7.2.2), encoded by Aeromonas_bestiarum_S23_bc23__testmultiplegenomes.RAST.CDS.1208.
- 3 NADH + 5 H+ + Nitrite → 2 H2O + 3 NAD + NH3 in the cytosol_0. ammonium-hydroxide:NADP+ oxidoreductase (EC 1.6.6.-, 1.7.1.15, 1.7.1.4), encoded by (Aeromonas_bestiarum_S23_bc23__testmultiplegenomes.RAST.CDS.118 or Aeromonas_bestiarum_S23_bc23__testmultiplegenomes.RAST.CDS.3881) and (Aeromonas_bestiarum_S23_bc23__testmultiplegenomes.RAST.CDS.119 or Aeromonas_bestiarum_S23_bc23__testmultiplegenomes.RAST.CDS.3880) and Aeromonas_bestiarum_S23_bc23__testmultiplegenomes.RAST.CDS.111.
- 3 NADPH + 5 H+ + Nitrite → 2 H2O + 3 NADP + NH3 in the cytosol_0. Nitrite reductase NADPH (EC 1.7.1.4), encoded by (Aeromonas_bestiarum_S23_bc23__testmultiplegenomes.RAST.CDS.3880 or Aeromonas_bestiarum_S23_bc23__testmultiplegenomes.RAST.CDS.119) or (Aeromonas_bestiarum_S23_bc23__testmultiplegenomes.RAST.CDS.118 or Aeromonas_bestiarum_S23_bc23__testmultiplegenomes.RAST.CDS.3881).
- 2 H+ + Carbamate → CO2 + NH3 in the cytosol_0. carbamate hydro-lyase (EC 3.5.1.110, 4.2.1.104), encoded by unknown gene.
- H2O + NAD + NH3 ⇌ NADH + 2 H+ + Hydroxylamine in the cytosol_0. ammonia NAD plus oxidoreductase (EC 1.7.1.10, 1.7.99.1), encoded by Aeromonas_bestiarum_S23_bc23__testmultiplegenomes.RAST.CDS.2574.

Genes: Aeromonas_bestiarum_S23_bc23__testmultiplegenomes.RAST.CDS.3761, Aeromonas_bestiarum_S23_bc23__testmultiplegenomes.RAST.CDS.118, Aeromonas_bestiarum_S23_bc23__testmultiplegenomes.RAST.CDS.3881, Aeromonas_bestiarum_S23_bc23__testmultiplegenomes.RAST.CDS.119, Aeromonas_bestiarum_S23_bc23__testmultiplegenomes.RAST.CDS.3880, Aeromonas_bestiarum_S23_bc23__testmultiplegenomes.RAST.CDS.111, Aeromonas_bestiarum_S23_bc23__testmultiplegenomes.RAST.CDS.3382, Aeromonas_bestiarum_S23_bc23__testmultiplegenomes.RAST.CDS.122, Aeromonas_bestiarum_S23_bc23__testmultiplegenomes.RAST.CDS.1208, Aeromonas_bestiarum_S23_bc23__testmultiplegenomes.RAST.CDS.2574

Subsystem: Nitrogen metabolism